AGORA2 Citrobacter portucalensis P10159: Alanine and aspartate metabolism
Organism: Citrobacter portucalensis P10159
10 reactions and 14 genes.

reaction | equation | compartment | EC | gene rule | PMID
ALAR: Alanine Racemase | L-alanine <=> D-alanine | cytosol | 5.1.1.1 | Citrobacter_portucalensis_P10159__.RAST.CDS.306 or Citrobacter_portucalensis_P10159__.RAST.CDS.47 or Citrobacter_portucalensis_P10159__.RAST.CDS.3127 | -
ALAALA: D-alanine--D-alanine ligase (EC 6.3.2.4) | 2 D-alanine + ATP => ADP + D-Alanyl-D-alanine + H+ + phosphate | cytosol | 6.3.2.4 | - | -
DAAD: D-Amino acid dehydrogenase | D-alanine + FAD + H2O => FADH2 + Ammonium + Pyruvate | cytosol | 1.4.99.1 | Citrobacter_portucalensis_P10159__.RAST.CDS.46 | -
ARGSL: Argininosuccinate Lyase | N(omega)-(L-Arginino)succinate <=> L-arginine + Fumarate | cytosol | 4.3.2.1 | Citrobacter_portucalensis_P10159__.RAST.CDS.3026 | -
ARGSS: Argininosuccinate Synthase | L-aspartate + ATP + L-citrulline => AMP + N(omega)-(L-Arginino)succinate + H+ + Diphosphate | cytosol | 6.3.4.5 | Citrobacter_portucalensis_P10159__.RAST.CDS.3307 | -
ASNS1: Asparagine Synthase (Glutamine-Hydrolysing) | L-aspartate + ATP + L-glutamine + H2O => AMP + L-asparagine + L-glutamate + H+ + Diphosphate | cytosol | 6.3.5.4 | Citrobacter_portucalensis_P10159__.RAST.CDS.4629 or Citrobacter_portucalensis_P10159__.RAST.CDS.1433 | -
r0127: L-Asparagine Amidohydrolase / Cyanoamino Acid Metabolism / Nitrogen Metabolism Ec:3.5.1.1 Ec:3.5.1.38 | L-asparagine + H2O => L-aspartate + Ammonium | cytosol | 3.5.1.38 | Citrobacter_portucalensis_P10159__.RAST.CDS.3621 | -
ASNS2: asparagine synthetase | L-aspartate + ATP + Ammonium => AMP + L-asparagine + H+ + Diphosphate | cytosol | 6.3.1.1 | Citrobacter_portucalensis_P10159__.RAST.CDS.2818 | -
ASPT: L-aspartase | L-aspartate => Fumarate + Ammonium | cytosol | 4.3.1.1 | Citrobacter_portucalensis_P10159__.RAST.CDS.2304 | -
ASPTA: Aspartate Transaminase | 2-Oxoglutarate + L-aspartate <=> L-glutamate + Oxaloacetate | cytosol | 2.6.1.1 | Citrobacter_portucalensis_P10159__.RAST.CDS.1118 or Citrobacter_portucalensis_P10159__.RAST.CDS.3952 or Citrobacter_portucalensis_P10159__.RAST.CDS.1637 | -